Glycolysis in Pedionomus torquatus

Class: Carbohydrate degradation. Proteins placed by automatic annotation (unreviewed entries).

Sub-pathway: D-glyceraldehyde 3-phosphate and glycerone phosphate from D-glucose
Step 1 of 4: hexokinase (EC 2.7.1.1); glucokinase (EC 2.7.1.2). Genes: Hk1_0 (PEDTOR_R03200, A0A7K6NH02), Hk1_1 (PEDTOR_R07252, A0A7K6NYN9)
  D-glucose + ATP = D-glucose 6-phosphate + ADP + H(+) [RHEA:17825]
  a D-hexose + ATP = a D-hexose 6-phosphate + ADP + H(+) [RHEA:22740]
  D-fructose + ATP = D-fructose 6-phosphate + ADP + H(+) [RHEA:16125]
Step 1 of 4: hexokinase (EC 2.7.1.1); glucokinase (EC 2.7.1.2); mannokinase (EC 2.7.1.7). Genes: Gck (PEDTOR_R05443, A0A7K6NJ69)
  D-glucose + ATP = D-glucose 6-phosphate + ADP + H(+) [RHEA:17825]
  a D-hexose + ATP = a D-hexose 6-phosphate + ADP + H(+) [RHEA:22740]
  D-fructose + ATP = D-fructose 6-phosphate + ADP + H(+) [RHEA:16125]
  D-mannose + ATP = D-mannose 6-phosphate + ADP + H(+) [RHEA:11028]
Step 2 of 4: glucose-6-phosphate isomerase (EC 5.3.1.9). Genes: Gpi (PEDTOR_R13916, A0A7K6NCD5)
  alpha-D-glucose 6-phosphate = beta-D-fructose 6-phosphate [RHEA:11816]
Step 3 of 4: 6-phosphofructokinase (EC 2.7.1.11). Genes: Pfkl_0 (PEDTOR_R00256, A0A7K6NB91), Pfkl_1 (PEDTOR_R00258, A0A7K6NCB8), Pfkp (PEDTOR_R10183, A0A7K6P0K5)
  beta-D-fructose 6-phosphate + ATP = beta-D-fructose 1,6-bisphosphate + ADP + H(+) [RHEA:16109]
Step 4 of 4: fructose-bisphosphate aldolase (EC 4.1.2.13). Genes: Aldoc (PEDTOR_R13153, A0A7K6NKI7)
  beta-D-fructose 1,6-bisphosphate = D-glyceraldehyde 3-phosphate + dihydroxyacetone phosphate [RHEA:14729]

Sub-pathway: D-glyceraldehyde 3-phosphate from glycerone phosphate
Step 1 of 1: triose-phosphate isomerase (EC 5.3.1.1); methylglyoxal synthase (EC 4.2.3.3). Genes: Tpi1 (PEDTOR_R06058, A0A7K6NQ17)
  D-glyceraldehyde 3-phosphate = dihydroxyacetone phosphate [RHEA:18585]
  dihydroxyacetone phosphate = methylglyoxal + phosphate [RHEA:17937]

Sub-pathway: pyruvate from D-glyceraldehyde 3-phosphate
Step 1 of 5: glyceraldehyde-3-phosphate dehydrogenase (phosphorylating) (EC 1.2.1.12); glyceraldehyde-3-phosphate dehydrogenase (NAD(P)(+)) (phosphorylating) (EC 1.2.1.59). Genes: Gapdh (PEDTOR_R09833, A0A7K6N3A4)
  D-glyceraldehyde 3-phosphate + phosphate + NAD(+) = (2R)-3-phospho-glyceroyl phosphate + NADH + H(+) [RHEA:10300]
  S-nitroso-L-cysteinyl-[GAPDH] + L-cysteinyl-[protein] = L-cysteinyl-[GAPDH] + S-nitroso-L-cysteinyl-[protein] [RHEA:66684]
Step 2 of 5: phosphoglycerate kinase (EC 2.7.2.3). Genes: Pgk (PEDTOR_R09616, A0A7K6NQH6)
  (2R)-3-phosphoglycerate + ATP = (2R)-3-phospho-glyceroyl phosphate + ADP [RHEA:14801]
Step 4 of 5: phosphopyruvate hydratase (EC 4.2.1.11). Genes: Eno1 (PEDTOR_R03008, A0A7K6NCJ4)
  (2R)-2-phosphoglycerate = phosphoenolpyruvate + H2O [RHEA:10164]
Step 5 of 5: pyruvate kinase (EC 2.7.1.40). Genes: Pkm (PEDTOR_R09453, A0A7K6NCJ5)
  pyruvate + ATP = phosphoenolpyruvate + ADP + H(+) [RHEA:18157]

Not placed at a step:
Other members. Genes: Eno4 (PEDTOR_R04321, A0A7K6N6P2), Eno2 (PEDTOR_R06059, A0A7K6NQ30)
